Carbamoyl phosphate degradation in Streptococcus anginosus subsp. whileyi CCUG 39159

Class: Metabolic intermediate metabolism. Proteins placed by automatic annotation (unreviewed entries).

Sub-pathway: CO(2) and NH(3) from carbamoyl phosphate
Step 1 of 1: carbamate kinase (EC 2.7.2.2). Genes: arcC (HMPREF1043_1657, I0SBC3)
  hydrogencarbonate + NH4(+) + ATP = carbamoyl phosphate + ADP + H2O + H(+) [RHEA:10152]
